# ROBO3
Organism: Ovis aries

Receptors in cell-cell communication lists:
- NCAM1: listed by ConnectomeDB2025; inferred from the human pair; PMID 16226035
- ROBO1: listed by ConnectomeDB2025; inferred from the human pair; PMID 16226035
- ROBO3: listed by ConnectomeDB2025; inferred from the human pair; PMID 16226035